Organism: Pseudoclostridium thermosuccinogenes DSM 5807, genome GCF_002896855.1 (Clostridia); 9 of 12 orthologous groups of one pathway present.

- ArgJ, Glutamate N-acetyltransferase (ornithine transacetylase) (COG1364; EC 2.3.1.1;EC 2.3.1.35): CDO33_RS16265 (WP_103079695.1, 401 aa)
- ArgB, N-acetylglutamate kinase (COG0548; EC 2.7.2.8): CDO33_RS03070 (WP_103081886.1, 299 aa)
- ArgC, N-acetyl-gamma-glutamylphosphate reductase (COG0002; EC 1.2.1.38): CDO33_RS03075 (WP_103081885.1, 346 aa)
- ArgD, Acetylornithine aminotransferase (COG4992; EC 2.6.1.11;EC 2.6.1.17): CDO33_RS03065 (WP_103081887.1, 399 aa)
- CarA, Carbamoylphosphate synthase small subunit (COG0505; EC 6.3.5.5): CDO33_RS03060 (WP_103081888.1, 353 aa), CDO33_RS07675 (WP_103080658.1, 369 aa)
- CarB, Carbamoylphosphate synthase large subunit (COG0458; EC 6.3.5.5): CDO33_RS03055 (WP_103081889.1, 1071 aa), CDO33_RS07680 (WP_103080659.1, 1072 aa)
- ArgF, Ornithine carbamoyltransferase (COG0078; EC 2.1.3.3): CDO33_RS03050 (WP_103081890.1, 305 aa)
- ArgG, Argininosuccinate synthase (COG0137; EC 6.3.4.5): CDO33_RS16665 (WP_103079769.1, 406 aa)
- ArgH, Argininosuccinate lyase (COG0165; EC 4.3.2.1): CDO33_RS16670 (WP_103079770.1, 462 aa)
Not found in this genome: ArgA (COG1246), ArgD (COG0160), ArgE (COG0624)

Pathway or system: Arginine biosynthesis.
